# Photosynthesis > photophosphorylation > photosystem II > assembly > assembly factor (PAM68)

Organism: Aegilops tauschii
Source: MapMan bin assignment (PLAZA 5.0)

Genes assigned to this bin (1):
- AET4Gv20685000

Identifier: 1.1.1.3.14
Parent bin: Photosynthesis > photophosphorylation > photosystem II > assembly
